Organism: Asparagus officinalis
Source: MapMan bin assignment (PLAZA 5.0)

Genes assigned to this bin (2):
- evm.TU.AsparagusV1_02.2091.V1.1
- evm.TU.AsparagusV1_08.3137.V1.1

MapMan bin: Cytoskeleton organisation > microtubular network > microtubule Tubulin heterodimer formation > gamma-Tubulin Ring Complex (gamma-TuRC) > gamma tubulin component TUG1
Identifier: 20.1.2.1.1
Parent bin: Cytoskeleton organisation > microtubular network > microtubule Tubulin heterodimer formation > gamma-Tubulin Ring Complex (gamma-TuRC)
